# Protein homeostasis > ubiquitin-proteasome system > ubiquitin-fold protein deconjugation > ubiquitin deconjugation > UBP deubiquitinase activities > deubiquitinase (UBP1-2)

Organism: Amborella trichopoda
Source: MapMan bin assignment (PLAZA 5.0)

Genes assigned to this bin (1):
- ATR0609G080

Identifier: 19.2.3.1.1.1
Parent bin: Protein homeostasis > ubiquitin-proteasome system > ubiquitin-fold protein deconjugation > ubiquitin deconjugation > UBP deubiquitinase activities
